Pathway: Biosynthesis of various siderophores - Moraxella ovis
KEGG pathway moi00975
Organism: Moraxella ovis (Prokaryotes > Bacteria > other Gammaproteobacteria > Moraxella)
Genes are placed on KEGG's reference pathway by orthology. The organism may not use every step.
Class: Metabolism > Biosynthesis of other secondary metabolites

## Reactions
- Links L-Aspartate 4-semialdehyde and L-2,4-Diaminobutanoate. L-Glutamate + L-Aspartate 4-semialdehyde <=> 2-Oxoglutarate + L-2,4-Diaminobutanoate (R06977, EC 2.6.1.76). Catalysed by diaminobutyrate-2-oxoglutarate transaminase: MOVS_07670.
- Links L-2,4-Diaminobutanoate and 1,3-Diaminopropane. L-2,4-Diaminobutanoate <=> 1,3-Diaminopropane + CO2 (R07650, EC 4.1.1.86). Catalysed by L-2,4-diaminobutyrate decarboxylase: MOVS_07655.
